Organism: Glycine max
Source: MapMan bin assignment (MapMan store resource 533)

Genes assigned to this bin (6):
- glyma.13g349200
- LOC100818687 (nucleosome assembly protein 1;2)
- LOC100778198 (nucleosome assembly protein 1;4)
- LOC100783783 (nucleosome assembly protein 1;3)
- LOC100785314 (putative nucleosome assembly protein C364.06-like)
- SNAP-1 (nucleosome assembly protein 1)

MapMan bin: Chromatin organisation > histone chaperone activities > histone chaperone (NAP)
Identifier: 12.2.6
Parent bin: Chromatin organisation > histone chaperone activities
